Peptidoglycan biosynthesis in Streptomyces lydicus

Class: Cell wall biogenesis. Proteins placed by automatic annotation (unreviewed entries).

Member: D-alanine--D-alanine ligase (EC 6.3.2.4). Genes: ddl (SL103_25290, A0A1D7VQS4), ddl (SL103_28045, A0A1D7VS76)
  2 D-alanine + ATP = D-alanyl-D-alanine + ADP + phosphate + H(+) [RHEA:11224]
Member: UDP-N-acetylmuramate dehydrogenase (EC 1.3.1.98). Genes: murB (SL103_02115, A0A1D7VEK0)
  UDP-N-acetyl-alpha-D-muramate + NADP(+) = UDP-N-acetyl-3-O-(1-carboxyvinyl)-alpha-D-glucosamine + NADPH + H(+) [RHEA:12248]
Member: UDP-N-acetylmuramoyl-L-alanine--D-glutamate ligase (EC 6.3.2.9). Genes: murD (SL103_08845, A0A1D7VWD1)
  UDP-N-acetyl-alpha-D-muramoyl-L-alanine + D-glutamate + ATP = UDP-N-acetyl-alpha-D-muramoyl-L-alanyl-D-glutamate + ADP + phosphate + H(+) [RHEA:16429]
Member: UDP-N-acetylglucosamine 1-carboxyvinyltransferase (EC 2.5.1.7). Genes: murA (SL103_04580, A0A1D7VFR8)
  phosphoenolpyruvate + UDP-N-acetyl-alpha-D-glucosamine = UDP-N-acetyl-3-O-(1-carboxyvinyl)-alpha-D-glucosamine + phosphate [RHEA:18681]
Member: UDP-N-acetylmuramate--L-alanine ligase (EC 6.3.2.8). Genes: murC (SL103_26015, A0A1D7VR34)
  UDP-N-acetyl-alpha-D-muramate + L-alanine + ATP = UDP-N-acetyl-alpha-D-muramoyl-L-alanine + ADP + phosphate + H(+) [RHEA:23372]
Member: UDP-N-acetylmuramoyl-L-alanyl-D-glutamate--2,6-diaminopimelate ligase (EC 6.3.2.13). Genes: murE (SL103_08830, A0A1D7VHX8)
  UDP-N-acetyl-alpha-D-muramoyl-L-alanyl-D-glutamate + meso-2,6-diaminopimelate + ATP = UDP-N-acetyl-alpha-D-muramoyl-L-alanyl-gamma-D-glutamyl-meso-2,6-diaminopimelate + ADP + phosphate + H(+) [RHEA:23676]
Member: UDP-N-acetylmuramoyl-tripeptide--D-alanyl-D-alanine ligase (EC 6.3.2.10). Genes: murF (SL103_08835, A0A1D7VHT9)
  D-alanyl-D-alanine + UDP-N-acetyl-alpha-D-muramoyl-L-alanyl-gamma-D-glutamyl-meso-2,6-diaminopimelate + ATP = UDP-N-acetyl-alpha-D-muramoyl-L-alanyl-gamma-D-glutamyl-meso-2,6-diaminopimeloyl-D-alanyl-D-alanine + ADP + phosphate + H(+) [RHEA:28374]
Member: phospho-N-acetylmuramoyl-pentapeptide-transferase (EC 2.7.8.13). Genes: mraY (SL103_08840, A0A1D7VWB3)
  UDP-N-acetyl-alpha-D-muramoyl-L-alanyl-gamma-D-glutamyl-meso-2,6-diaminopimeloyl-D-alanyl-D-alanine + di-trans,octa-cis-undecaprenyl phosphate = di-trans,octa-cis-undecaprenyl diphospho-N-acetyl-alpha-D-muramoyl-L-alanyl-D-glutamyl-meso-2,6-diaminopimeloyl-D-alanyl-D-alanine + UMP [RHEA:28386]
Member: undecaprenyldiphospho-muramoylpentapeptide beta-N-acetylglucosaminyltransferase (EC 2.4.1.227). Genes: murG (SL103_08855, A0A1D7VHV7), murG (SL103_28855, A0A1D7VT91)
  di-trans,octa-cis-undecaprenyl diphospho-N-acetyl-alpha-D-muramoyl-L-alanyl-D-glutamyl-meso-2,6-diaminopimeloyl-D-alanyl-D-alanine + UDP-N-acetyl-alpha-D-glucosamine = di-trans,octa-cis-undecaprenyl diphospho-[N-acetyl-alpha-D-glucosaminyl-(1->4)]-N-acetyl-alpha-D-muramoyl-L-alanyl-D-glutamyl-meso-2,6-diaminopimeloyl-D-alanyl-D-alanine + UDP + H(+) [RHEA:31227]
Member: lipid II isoglutaminyl synthase (glutamine-hydrolyzing) (EC 6.3.5.13); glutaminase (EC 3.5.1.2). Genes: gatD (SL103_20630, A0A1D7VNH7)
  beta-D-GlcNAc-(1->4)-Mur2Ac(oyl-L-Ala-gamma-D-Glu-L-Lys-D-Ala-D-Ala)-di-trans,octa-cis-undecaprenyl diphosphate + L-glutamine + ATP + H2O = beta-D-GlcNAc-(1->4)-Mur2Ac(oyl-L-Ala-D-isoglutaminyl-L-Lys-D-Ala-D-Ala)-di-trans,octa-cis-undecaprenyl diphosphate + L-glutamate + ADP + phosphate + H(+) [RHEA:57928]
  L-glutamine + H2O = L-glutamate + NH4(+) [RHEA:15889]
Member: lipid II isoglutaminyl synthase (glutamine-hydrolyzing) (EC 6.3.5.13). Genes: murT (SL103_20625, A0A1D7VNI2)
  beta-D-GlcNAc-(1->4)-Mur2Ac(oyl-L-Ala-gamma-D-Glu-L-Lys-D-Ala-D-Ala)-di-trans,octa-cis-undecaprenyl diphosphate + L-glutamine + ATP + H2O = beta-D-GlcNAc-(1->4)-Mur2Ac(oyl-L-Ala-D-isoglutaminyl-L-Lys-D-Ala-D-Ala)-di-trans,octa-cis-undecaprenyl diphosphate + L-glutamate + ADP + phosphate + H(+) [RHEA:57928]
  beta-D-GlcNAc-(1->4)-Mur2Ac(oyl-L-Ala-gamma-D-O-P-Glu-L-Lys-D-Ala-D-Ala)-di-trans,octa-cis-undecaprenyl diphosphate + NH4(+) = beta-D-GlcNAc-(1->4)-Mur2Ac(oyl-L-Ala-D-isoglutaminyl-L-Lys-D-Ala-D-Ala)-di-trans,octa-cis-undecaprenyl diphosphate + phosphate + H(+) [RHEA:57932]
  beta-D-GlcNAc-(1->4)-Mur2Ac(oyl-L-Ala-gamma-D-Glu-L-Lys-D-Ala-D-Ala)-di-trans,octa-cis-undecaprenyl diphosphate + ATP = beta-D-GlcNAc-(1->4)-Mur2Ac(oyl-L-Ala-gamma-D-O-P-Glu-L-Lys-D-Ala-D-Ala)-di-trans,octa-cis-undecaprenyl diphosphate + ADP [RHEA:59488]
Other members. Genes: SL103_02420 (A0A1D7VFA8), SL103_08525 (A0A1D7VIC2), SL103_16640 (A0A1D7VLN9), SL103_20115 (A0A1D7VN90), SL103_30995 (A0A1D7VTL7), SL103_31340 (A0A1D7VTY7), SL103_03220 (A0A1D7VW35), SL103_25570 (A0A1D7VXH6), SL103_28670 (A0A1D7VXQ8), SL103_28675 (A0A1D7VXV4)
